Glycogen biosynthesis in Kribbella caucasensis

Class: Glycan biosynthesis. Proteins placed by automatic annotation (unreviewed entries).

Member: glucose-1-phosphate adenylyltransferase (EC 2.7.7.27). Genes: glgC (EV643_11474, A0A4R6K640)
  alpha-D-glucose 1-phosphate + ATP + H(+) = ADP-alpha-D-glucose + diphosphate [RHEA:12120]
Member: maltokinase (EC 2.7.1.175). Genes: EV643_102420 (A0A4R6KMT5)
  D-maltose + ATP = alpha-maltose 1-phosphate + ADP + H(+) [RHEA:31915]
Other members. Genes: glgB (EV643_102419, A0A4R6KQE0)
